Ether lipid biosynthesis in Pseudonaja textilis

Class: Glycerolipid metabolism. Proteins placed by automatic annotation (unreviewed entries).

Member: alkylglycerone-phosphate synthase (EC 2.5.1.26). Genes: AGPS (A0A670Y8G9)
  a long chain fatty alcohol + a 1-acylglycerone 3-phosphate = a 1-O-alkylglycerone 3-phosphate + a long-chain fatty acid + H(+) [RHEA:36171]
  1-hexadecanoylglycerone 3-phosphate + hexadecan-1-ol = 1-O-hexadecylglycerone 3-phosphate + hexadecanoate + H(+) [RHEA:40659]
  1-hexadecanoylglycerone 3-phosphate + a long-chain fatty acid = a 1-acylglycerone 3-phosphate + hexadecanoate [RHEA:40727]
